Phospholipid metabolism in Billgrantia gudaonensis

Class: Lipid metabolism. Proteins placed by automatic annotation (unreviewed entries).

Member: acyl phosphate:glycerol-3-phosphate acyltransferase (EC 2.3.1.275). Genes: plsY (SAMN04487954_10561, A0A1G8U4L0)
  an acyl phosphate + sn-glycerol 3-phosphate = a 1-acyl-sn-glycero-3-phosphate + phosphate [RHEA:34075]
Member: phosphate acyltransferase (EC 2.3.1.274). Genes: plsX (SAMN04487954_101277, A0A1G8NAQ7)
  a fatty acyl-[ACP] + phosphate = an acyl phosphate + holo-[ACP] [RHEA:42292]
